Nicotinate and nicotinamide metabolism - Homoserinimonas hongtaonis
KEGG pathway salc00760
Organism: Homoserinimonas hongtaonis (Prokaryotes > Bacteria > Actinomycetota > Homoserinimonas)
Genes are placed on KEGG's reference pathway by orthology. The organism may not use every step.
Class: Metabolism > Metabolism of cofactors and vitamins

## NAD biosynthesis, aspartate => quinolinate => NAD (module M00115, partly present)
(1) L-Aspartate => Iminoaspartate. Reaction R00481 or R07410 or R07407. No gene is listed for this step.
(2) Iminoaspartate => Quinolinate. Quinolinate + 2 H2O + Orthophosphate <=> Iminoaspartate + Glycerone phosphate (R04292, EC 2.5.1.72). Catalysed by quinolinate synthase: C2138_07450.
(3) Quinolinate => Nicotinate D-ribonucleotide. Nicotinate D-ribonucleotide + Diphosphate + CO2 <=> Quinolinate + 5-Phospho-alpha-D-ribose 1-diphosphate (R03348, EC 2.4.2.19). Catalysed by nicotinate-nucleotide pyrophosphorylase (carboxylating): C2138_07445.
(4) Nicotinate D-ribonucleotide <=> Deamino-NAD+. ATP + Nicotinate D-ribonucleotide <=> Diphosphate + Deamino-NAD+ (R03005, EC 2.7.7.18). Catalysed by nicotinate-nucleotide adenylyltransferase: C2138_07785.
(5) Deamino-NAD+ => NAD+. ATP + Deamino-NAD+ + L-Glutamine + H2O <=> AMP + Diphosphate + NAD+ + L-Glutamate (R00257, EC 6.3.5.1). Catalysed by NAD+ synthase (glutamine-hydrolysing): C2138_07150.

## Further reactions
- Succinate semialdehyde => Succinate. Succinate semialdehyde + NAD+ + H2O <=> Succinate + NADH + H+ (R00713, EC 1.2.1.16). Catalysed by succinate-semialdehyde dehydrogenase / glutarate-semialdehyde dehydrogenase: C2138_02370, gabD2 (C2138_09375), C2138_12855.
- Succinate semialdehyde => Succinate. Succinate semialdehyde + NADP+ + H2O <=> Succinate + NADPH + H+ (R00714, EC 1.2.1.16, 1.2.1.79). Catalysed by succinate-semialdehyde dehydrogenase / glutarate-semialdehyde dehydrogenase: C2138_02370, gabD2, C2138_12855.
- Nicotinate D-ribonucleotide <=> Nicotinate. Nicotinate D-ribonucleotide + Diphosphate + ADP + Orthophosphate <=> Nicotinate + 5-Phospho-alpha-D-ribose 1-diphosphate + ATP + H2O + H+ (R01724, EC 6.3.4.21). Catalysed by nicotinate phosphoribosyltransferase: C2138_03495.
- Nicotinate D-ribonucleotide => Nicotinate D-ribonucleoside. Nicotinate D-ribonucleotide + H2O <=> Nicotinate D-ribonucleoside + Orthophosphate (R03346, EC 3.1.3.5). Catalysed by 5'-nucleotidase: C2138_11790; 5'-nucleotidase: C2138_12410.
- Nicotinate D-ribonucleoside <=> Nicotinate. Nicotinate D-ribonucleoside + Orthophosphate <=> Nicotinate + alpha-D-Ribose 1-phosphate + H+ (R02295, EC 2.4.2.1). Catalysed by purine-nucleoside phosphorylase: C2138_02625.
- Deamino-NAD+ => Nicotinate D-ribonucleotide. Deamino-NAD+ + H2O <=> AMP + Nicotinate D-ribonucleotide (R03004, EC 3.6.1.22). Catalysed by NAD+ diphosphatase: C2138_03345.
- Nicotinamide => Nicotinate. Nicotinamide + H2O <=> Nicotinate + Ammonia (R01268, EC 3.5.1.19). Catalysed by nicotinamidase/pyrazinamidase: C2138_02355.
- NAD+ => Nicotinamide D-ribonucleotide. NAD+ + H2O <=> AMP + Nicotinamide D-ribonucleotide (R00103, EC 3.6.1.22). Catalysed by NAD+ diphosphatase: C2138_03345.
- Nicotinamide D-ribonucleotide <=> NAD+. ATP + Nicotinamide D-ribonucleotide <=> Diphosphate + NAD+ (R00137, EC 2.7.7.18). Catalysed by nicotinate-nucleotide adenylyltransferase: C2138_07785.
- NAD+ => NADP+. ATP + NAD+ <=> ADP + NADP+ (R00104, EC 2.7.1.23). Catalysed by NAD+ kinase: C2138_04785.
- NAD+ <=> NADP+. NADPH + NAD+ + H+ <=> NADP+ + NADH + H+ (R13176, EC 7.1.1.1). Catalysed by proton-translocating NAD(P)+ transhydrogenase subunit alpha: C2138_11640, C2138_11645; proton-translocating NAD(P)+ transhydrogenase subunit beta: C2138_11635.
- Nicotinamide D-ribonucleotide => Nicotinate D-ribonucleotide. Nicotinamide D-ribonucleotide + H2O <=> Nicotinate D-ribonucleotide + Ammonia (R02322, EC 3.5.1.42). Catalysed by nicotinamide-nucleotide amidase: C2138_00515, C2138_04520.
- Nicotinamide D-ribonucleotide => Nicotinamide-beta-riboside. Nicotinamide D-ribonucleotide + H2O <=> Nicotinamide-beta-riboside + Orthophosphate (R02323, EC 3.1.3.5). Catalysed by 5'-nucleotidase: C2138_11790; 5'-nucleotidase: C2138_12410.
- Nicotinamide-beta-riboside <=> Nicotinamide. Nicotinamide-beta-riboside + Orthophosphate <=> Nicotinamide + alpha-D-Ribose 1-phosphate (R02294, EC 2.4.2.1). Catalysed by purine-nucleoside phosphorylase: C2138_02625.
